Lipopolysaccharide biosynthesis in Thalassoglobus neptunius

Class: Bacterial outer membrane biogenesis. Proteins placed by automatic annotation (unreviewed entries).

Member: 3-deoxy-8-phosphooctulonate synthase (EC 2.5.1.55). Genes: kdsA (KOR42_49800, A0A5C5VRE0)
  D-arabinose 5-phosphate + phosphoenolpyruvate + H2O = 3-deoxy-alpha-D-manno-2-octulosonate-8-phosphate + phosphate [RHEA:14053]
